Cellular respiration > oxidative phosphorylation > NADH dehydrogenase complex > module Q (electron output) > component NQO6/PSST
Vanilla planifolia, MapMan bin assignment (PLAZA 5.0)

Identifier: 2.4.1.2.3
Parent bin: Cellular respiration > oxidative phosphorylation > NADH dehydrogenase complex > module Q (electron output)

Genes assigned to this bin (1):
- HPP92_008639
